Protoporphyrin-IX biosynthesis in Vigna unguiculata

Class: Porphyrin-containing compound metabolism. Proteins placed by automatic annotation (unreviewed entries).

Sub-pathway: 5-aminolevulinate from L-glutamyl-tRNA(Glu)
Step 1 of 2: glutamyl-tRNA reductase (EC 1.2.1.70). Genes: DEO72_LG2g4564 (A0A4D6L723), DEO72_LG7g2069 (A0A4D6MKU3), DEO72_LG11g3014 (A0A4D6NST5)
  (S)-4-amino-5-oxopentanoate + tRNA(Glu) + NADP(+) = L-glutamyl-tRNA(Glu) + NADPH + H(+) [RHEA:12344]
Step 2 of 2: glutamate-1-semialdehyde 2,1-aminomutase (EC 5.4.3.8). Genes: DEO72_LG11g3946 (A0A4D6NXY3)
  (S)-4-amino-5-oxopentanoate = 5-aminolevulinate [RHEA:14265]

Sub-pathway: coproporphyrinogen-III from 5-aminolevulinate
Step 1 of 4: porphobilinogen synthase (EC 4.2.1.24). Genes: DEO72_LG11g2766 (A0A4D6NSW4)
  2 5-aminolevulinate = porphobilinogen + 2 H2O + H(+) [RHEA:24064]
Step 3 of 4: uroporphyrinogen-III synthase (EC 4.2.1.75). Genes: DEO72_LG11g3571 (A0A4D6NV09)
  hydroxymethylbilane = uroporphyrinogen III + H2O [RHEA:18965]
Step 4 of 4: uroporphyrinogen decarboxylase (EC 4.1.1.37). Genes: DEO72_LG6g3415 (A0A4D6MD03), DEO72_LG10g1307 (A0A4D6NB36)
  uroporphyrinogen III + 4 H(+) = coproporphyrinogen III + 4 CO2 [RHEA:19865]

Sub-pathway: protoporphyrinogen-IX from coproporphyrinogen-III (O2 route)
Step 1 of 1: coproporphyrinogen oxidase (EC 1.3.3.3). Genes: DEO72_LG7g3227 (A0A4D6MPS5)
  coproporphyrinogen III + O2 + 2 H(+) = protoporphyrinogen IX + 2 CO2 + 2 H2O [RHEA:18257]

Sub-pathway: protoporphyrin-IX from protoporphyrinogen-IX
Step 1 of 1: protoporphyrinogen oxidase (EC 1.3.3.4). Genes: DEO72_LG6g1393 (A0A4D6M625), DEO72_LG9g2196 (A0A4D6N3Y3)
  protoporphyrinogen IX + 3 O2 = protoporphyrin IX + 3 H2O2 [RHEA:25576]

Not placed at a step:
Other members. Genes: DEO72_LG3g465 (A0A4D6LCA8), DEO72_LG4g2710 (A0A4D6LTF3), DEO72_LG11g806 (A0A4D6NKB6)
